Pathway: C5-Branched dibasic acid metabolism - Citrobacter pasteurii
KEGG pathway cpar00660
Organism: Citrobacter pasteurii (Prokaryotes > Bacteria > Enterobacteria > Citrobacter)
Projected from a reference pathway through KEGG orthologs, so not all of it need apply to this organism.
Class: Metabolism > Carbohydrate metabolism

Isoleucine biosynthesis, pyruvate => 2-oxobutanoate (module M00535, partly present)
1. Pyruvate => (R)-2-Methylmalate. Reaction R07399. No gene is listed for this step.
2. (R)-2-Methylmalate <=> 2-Methylmaleate. (R)-2-Methylmalate <=> 2-Methylmaleate + H2O (R03896, EC 4.2.1.35). Catalysed by 3-isopropylmalate/(R)-2-methylmalate dehydratase large subunit: leuC (CUC49_00365); 3-isopropylmalate/(R)-2-methylmalate dehydratase small subunit: leuD (CUC49_00360).
3. 2-Methylmaleate <=> D-erythro-3-Methylmalate. 2-Methylmaleate + H2O <=> D-erythro-3-Methylmalate (R03898, EC 4.2.1.35). Catalysed by 3-isopropylmalate/(R)-2-methylmalate dehydratase large subunit: leuC; 3-isopropylmalate/(R)-2-methylmalate dehydratase small subunit: leuD.
4. D-erythro-3-Methylmalate <=> 2-Oxobutanoate. 2-Oxobutanoate + CO2 + NADH + H+ <=> D-erythro-3-Methylmalate + NAD+ (R00994, EC 1.1.1.85). Catalysed by 3-isopropylmalate dehydrogenase: leuB (CUC49_00370).

Further reactions
Pyruvate => (S)-2-Acetolactate. (S)-2-Acetolactate + CO2 <=> 2 Pyruvate (R00226, EC 2.2.1.6). Catalysed by acetolactate synthase I/II/III large subunit: CUC49_00390, ilvB (CUC49_19045), CUC49_19455; acetolactate synthase I/III small subunit: CUC49_00395, ilvN (CUC49_19040); acetolactate synthase II small subunit: CUC49_19460.
L-threo-3-Methylaspartate <=> L-Glutamate (R00262, EC 5.4.99.1). Catalysed by methylaspartate mutase sigma subunit: CUC49_03415; methylaspartate mutase epsilon subunit: CUC49_03405.
Itaconate <=> Itaconyl-CoA. ATP + Itaconate + CoA <=> ADP + Orthophosphate + Itaconyl-CoA (R02404, EC 6.2.1.5). Catalysed by succinyl-CoA synthetase alpha subunit: CUC49_03350; succinyl-CoA synthetase beta subunit: CUC49_03345.
L-threo-3-Methylaspartate => Mesaconate. L-threo-3-Methylaspartate <=> Mesaconate + Ammonia (R03696, EC 4.3.1.2). Catalysed by methylaspartate ammonia-lyase: CUC49_03400.
